# Cobalamin transport and metabolism - Azospirillum argentinense
KEGG pathway aare04980
Organism: Azospirillum argentinense (Prokaryotes > Bacteria > Alphaproteobacteria > Azospirillum)
The steps and any description are KEGG's general ones. This genome's genes are matched to them by orthology.
Class: Organismal Systems > Digestive system

[Interactions and regulation (reference wiring, genes placed by orthology)]
- D3093_22380 [MMAB] activates Cob(II)alamin by binding.
- Cobamide coenzyme activates D3093_17865 [MUT]/D3093_24040 [MUT]/D3093_24045 [MUT].
- Cobamide coenzyme binds meaB.
- meaB binds D3093_17865 [MUT]/D3093_24040 [MUT]/D3093_24045 [MUT].

[Genes]
- D3093_22380: cob(I)yrinic acid a,c-diamide adenosyltransferase [K00798; EC 2.5.1.17]
- meaB (D3093_20340): methylmalonyl Co-A mutase-associated GTPase MeaB [K07588; EC 3.6.5.-]
- D3093_17865: methylmalonyl-CoA mutase [K01847; EC 5.4.99.2]
- D3093_24040: methylmalonyl-CoA mutase [K01847; EC 5.4.99.2]
- D3093_24045: methylmalonyl-CoA mutase [K01847; EC 5.4.99.2]
- metH (D3093_03950): methionine synthase [K00548; EC 2.1.1.13]
